Organism: Drosophila persimilis. Proteins placed by automatic annotation (unreviewed entries).

Sub-pathway: XMP from IMP
Step 1 of 1: IMP dehydrogenase (EC 1.1.1.205). Genes: Dper\GL26729 (Dper_GL26729, B4H2U5)
  IMP + NAD(+) + H2O = XMP + NADH + H(+) [RHEA:11708]

Pathway: XMP biosynthesis via de novo pathway (purine metabolism) in Drosophila persimilis.
